A KEGG organism pathway
Organism: Exiguobacterium aurantiacum (Prokaryotes > Bacteria > Bacilli > Exiguobacterium)
Derived from the reference map by orthology, which does not show that the pathway is active here.

[Reaction sequence 1]
1. Acetyl-[acyl-carrier protein] + Malonyl-[acyl-carrier protein] => Acetoacetyl-[acp]. Acetyl-[acyl-carrier protein] + Malonyl-[acyl-carrier protein] <=> Acetoacetyl-[acp] + CO2 + Acyl-carrier protein (R04355, EC 2.3.1.179). Catalysed by 3-oxoacyl-[acyl-carrier-protein] synthase II: fabF (NMQ00_10435).
2. Acetoacetyl-[acp] <=> (3R)-3-Hydroxybutanoyl-[acyl-carrier protein]. (3R)-3-Hydroxybutanoyl-[acyl-carrier protein] + NADP+ <=> Acetoacetyl-[acp] + NADPH + H+ (R04533, EC 1.1.1.100). Catalysed by 3-oxoacyl-[acyl-carrier protein] reductase: NMQ00_02465, NMQ00_05760, fabG (NMQ00_09645).
3. (3R)-3-Hydroxybutanoyl-[acyl-carrier protein] <=> But-2-enoyl-[acyl-carrier protein]. (3R)-3-Hydroxybutanoyl-[acyl-carrier protein] <=> But-2-enoyl-[acyl-carrier protein] + H2O (R04428, EC 4.2.1.59). Catalysed by 3-hydroxyacyl-[acyl-carrier-protein] dehydratase: fabZ (NMQ00_02510).
4. But-2-enoyl-[acyl-carrier protein] <=> Butyryl-[acp]. Butyryl-[acp] + NAD+ <=> But-2-enoyl-[acyl-carrier protein] + NADH + H+ (R04429, EC 1.3.1.9). Catalysed by enoyl-[acyl-carrier protein] reductase I: fabI (NMQ00_10300). Alternatively: Butyryl-[acp] + NADP+ <=> But-2-enoyl-[acyl-carrier protein] + NADPH + H+ (R04430, EC 1.3.1.10). Catalysed by enoyl-[acyl-carrier protein] reductase I: fabI.
5. Butyryl-[acp] + Malonyl-[acyl-carrier protein] => 3-Oxohexanoyl-[acp]. Butyryl-[acp] + Malonyl-[acyl-carrier protein] <=> 3-Oxohexanoyl-[acp] + CO2 + Acyl-carrier protein (R04952, EC 2.3.1.179). Catalysed by 3-oxoacyl-[acyl-carrier-protein] synthase II: fabF.
6. 3-Oxohexanoyl-[acp] <=> (3R)-3-Hydroxyhexanoyl-[acyl-carrier protein]. (3R)-3-Hydroxyhexanoyl-[acyl-carrier protein] + NADP+ <=> 3-Oxohexanoyl-[acp] + NADPH + H+ (R04953, EC 1.1.1.100). Catalysed by 3-oxoacyl-[acyl-carrier protein] reductase: NMQ00_02465, NMQ00_05760, fabG.
7. (3R)-3-Hydroxyhexanoyl-[acyl-carrier protein] <=> trans-Hex-2-enoyl-[acp]. (3R)-3-Hydroxyhexanoyl-[acyl-carrier protein] <=> trans-Hex-2-enoyl-[acp] + H2O (R04954, EC 4.2.1.59). Catalysed by 3-hydroxyacyl-[acyl-carrier-protein] dehydratase: fabZ.
8. trans-Hex-2-enoyl-[acp] <=> Hexanoyl-[acp]. Hexanoyl-[acp] + NAD+ <=> trans-Hex-2-enoyl-[acp] + NADH + H+ (R04955, EC 1.3.1.9). Catalysed by enoyl-[acyl-carrier protein] reductase I: fabI. Alternatively: Hexanoyl-[acp] + NADP+ <=> trans-Hex-2-enoyl-[acp] + NADPH + H+ (R04956, EC 1.3.1.10). Catalysed by enoyl-[acyl-carrier protein] reductase I: fabI.
9. Hexanoyl-[acp] + Malonyl-[acyl-carrier protein] => 3-Oxooctanoyl-[acp]. Hexanoyl-[acp] + Malonyl-[acyl-carrier protein] <=> 3-Oxooctanoyl-[acp] + CO2 + Acyl-carrier protein (R04957, EC 2.3.1.179). Catalysed by 3-oxoacyl-[acyl-carrier-protein] synthase II: fabF.
10. 3-Oxooctanoyl-[acp] <=> (3R)-3-Hydroxyoctanoyl-[acyl-carrier protein]. (3R)-3-Hydroxyoctanoyl-[acyl-carrier protein] + NADP+ <=> 3-Oxooctanoyl-[acp] + NADPH + H+ (R04536, EC 1.1.1.100). Catalysed by 3-oxoacyl-[acyl-carrier protein] reductase: NMQ00_02465, NMQ00_05760, fabG.
11. (3R)-3-Hydroxyoctanoyl-[acyl-carrier protein] <=> trans-Oct-2-enoyl-[acp]. (3R)-3-Hydroxyoctanoyl-[acyl-carrier protein] <=> trans-Oct-2-enoyl-[acp] + H2O (R04537, EC 4.2.1.59). Catalysed by 3-hydroxyacyl-[acyl-carrier-protein] dehydratase: fabZ.
12. trans-Oct-2-enoyl-[acp] <=> Octanoyl-[acp]. Octanoyl-[acp] + NAD+ <=> trans-Oct-2-enoyl-[acp] + NADH + H+ (R04958, EC 1.3.1.9). Catalysed by enoyl-[acyl-carrier protein] reductase I: fabI. Alternatively: Octanoyl-[acp] + NADP+ <=> trans-Oct-2-enoyl-[acp] + NADPH + H+ (R04959, EC 1.3.1.10). Catalysed by enoyl-[acyl-carrier protein] reductase I: fabI.
13. Octanoyl-[acp] + Malonyl-[acyl-carrier protein] => 3-Oxodecanoyl-[acp]. Octanoyl-[acp] + Malonyl-[acyl-carrier protein] <=> 3-Oxodecanoyl-[acp] + CO2 + Acyl-carrier protein (R04960, EC 2.3.1.179). Catalysed by 3-oxoacyl-[acyl-carrier-protein] synthase II: fabF.
14. 3-Oxodecanoyl-[acp] <=> (3R)-3-Hydroxydecanoyl-[acyl-carrier protein]. (3R)-3-Hydroxydecanoyl-[acyl-carrier protein] + NADP+ <=> 3-Oxodecanoyl-[acp] + NADPH (R04534, EC 1.1.1.100). Catalysed by 3-oxoacyl-[acyl-carrier protein] reductase: NMQ00_02465, NMQ00_05760, fabG.
15. (3R)-3-Hydroxydecanoyl-[acyl-carrier protein] <=> trans-Dec-2-enoyl-[acp]. (3R)-3-Hydroxydecanoyl-[acyl-carrier protein] <=> trans-Dec-2-enoyl-[acp] + H2O (R04535, EC 4.2.1.59). Catalysed by 3-hydroxyacyl-[acyl-carrier-protein] dehydratase: fabZ.
16. trans-Dec-2-enoyl-[acp] <=> Decanoyl-[acp]. Decanoyl-[acp] + NAD+ <=> trans-Dec-2-enoyl-[acp] + NADH + H+ (R04961, EC 1.3.1.9). Catalysed by enoyl-[acyl-carrier protein] reductase I: fabI. Alternatively: Decanoyl-[acp] + NADP+ <=> trans-Dec-2-enoyl-[acp] + NADPH + H+ (R04962, EC 1.3.1.10). Catalysed by enoyl-[acyl-carrier protein] reductase I: fabI.
17. Decanoyl-[acp] + Malonyl-[acyl-carrier protein] => 3-Oxododecanoyl-[acp]. Decanoyl-[acp] + Malonyl-[acyl-carrier protein] <=> 3-Oxododecanoyl-[acp] + CO2 + Acyl-carrier protein (R04963, EC 2.3.1.179). Catalysed by 3-oxoacyl-[acyl-carrier-protein] synthase II: fabF.
18. 3-Oxododecanoyl-[acp] <=> (3R)-3-Hydroxydodecanoyl-[acyl-carrier protein]. (3R)-3-Hydroxydodecanoyl-[acyl-carrier protein] + NADP+ <=> 3-Oxododecanoyl-[acp] + NADPH + H+ (R04964, EC 1.1.1.100). Catalysed by 3-oxoacyl-[acyl-carrier protein] reductase: NMQ00_02465, NMQ00_05760, fabG.
19. (3R)-3-Hydroxydodecanoyl-[acyl-carrier protein] <=> trans-Dodec-2-enoyl-[acp]. (3R)-3-Hydroxydodecanoyl-[acyl-carrier protein] <=> trans-Dodec-2-enoyl-[acp] + H2O (R04965, EC 4.2.1.59). Catalysed by 3-hydroxyacyl-[acyl-carrier-protein] dehydratase: fabZ.
20. trans-Dodec-2-enoyl-[acp] <=> Dodecanoyl-[acyl-carrier protein]. Dodecanoyl-[acyl-carrier protein] + NAD+ <=> trans-Dodec-2-enoyl-[acp] + NADH + H+ (R04724, EC 1.3.1.9). Catalysed by enoyl-[acyl-carrier protein] reductase I: fabI. Alternatively: Dodecanoyl-[acyl-carrier protein] + NADP+ <=> trans-Dodec-2-enoyl-[acp] + NADPH + H+ (R04725, EC 1.3.1.10). Catalysed by enoyl-[acyl-carrier protein] reductase I: fabI.
21. Dodecanoyl-[acyl-carrier protein] + Malonyl-[acyl-carrier protein] => 3-Oxotetradecanoyl-[acp]. Dodecanoyl-[acyl-carrier protein] + Malonyl-[acyl-carrier protein] <=> 3-Oxotetradecanoyl-[acp] + CO2 + Acyl-carrier protein (R04726, EC 2.3.1.179). Catalysed by 3-oxoacyl-[acyl-carrier-protein] synthase II: fabF.
22. 3-Oxotetradecanoyl-[acp] <=> (3R)-3-Hydroxytetradecanoyl-[acyl-carrier protein]. (3R)-3-Hydroxytetradecanoyl-[acyl-carrier protein] + NADP+ <=> 3-Oxotetradecanoyl-[acp] + NADPH + H+ (R04566, EC 1.1.1.100). Catalysed by 3-oxoacyl-[acyl-carrier protein] reductase: NMQ00_02465, NMQ00_05760, fabG.
23. (3R)-3-Hydroxytetradecanoyl-[acyl-carrier protein] <=> trans-Tetradec-2-enoyl-[acp]. (3R)-3-Hydroxytetradecanoyl-[acyl-carrier protein] <=> trans-Tetradec-2-enoyl-[acp] + H2O (R04568, EC 4.2.1.59). Catalysed by 3-hydroxyacyl-[acyl-carrier-protein] dehydratase: fabZ.
24. trans-Tetradec-2-enoyl-[acp] <=> Tetradecanoyl-[acp]. Tetradecanoyl-[acp] + NAD+ <=> trans-Tetradec-2-enoyl-[acp] + NADH + H+ (R04966, EC 1.3.1.9). Catalysed by enoyl-[acyl-carrier protein] reductase I: fabI. Alternatively: Tetradecanoyl-[acp] + NADP+ <=> trans-Tetradec-2-enoyl-[acp] + NADPH + H+ (R04967, EC 1.3.1.10). Catalysed by enoyl-[acyl-carrier protein] reductase I: fabI.
25. Tetradecanoyl-[acp] + Malonyl-[acyl-carrier protein] => 3-Oxohexadecanoyl-[acp]. Tetradecanoyl-[acp] + Malonyl-[acyl-carrier protein] <=> 3-Oxohexadecanoyl-[acp] + CO2 + Acyl-carrier protein (R04968, EC 2.3.1.179). Catalysed by 3-oxoacyl-[acyl-carrier-protein] synthase II: fabF.
26. 3-Oxohexadecanoyl-[acp] <=> (3R)-3-Hydroxypalmitoyl-[acyl-carrier protein]. (3R)-3-Hydroxypalmitoyl-[acyl-carrier protein] + NADP+ <=> 3-Oxohexadecanoyl-[acp] + NADPH + H+ (R04543, EC 1.1.1.100). Catalysed by 3-oxoacyl-[acyl-carrier protein] reductase: NMQ00_02465, NMQ00_05760, fabG.
27. (3R)-3-Hydroxypalmitoyl-[acyl-carrier protein] <=> trans-Hexadec-2-enoyl-[acp]. (3R)-3-Hydroxypalmitoyl-[acyl-carrier protein] <=> trans-Hexadec-2-enoyl-[acp] + H2O (R04544, EC 4.2.1.59). Catalysed by 3-hydroxyacyl-[acyl-carrier-protein] dehydratase: fabZ.
28. trans-Hexadec-2-enoyl-[acp] <=> Hexadecanoyl-[acp]. Hexadecanoyl-[acp] + NAD+ <=> trans-Hexadec-2-enoyl-[acp] + NADH + H+ (R04969, EC 1.3.1.9). Catalysed by enoyl-[acyl-carrier protein] reductase I: fabI. Alternatively: Hexadecanoyl-[acp] + NADP+ <=> trans-Hexadec-2-enoyl-[acp] + NADPH + H+ (R04970, EC 1.3.1.10). Catalysed by enoyl-[acyl-carrier protein] reductase I: fabI.

[Reaction sequence 2 (genes listed for only part of it)]
1. Acetyl-CoA <=> Malonyl-CoA. ATP + Acetyl-CoA + HCO3- <=> ADP + Orthophosphate + Malonyl-CoA (R00742, EC 6.4.1.2). Catalysed by acetyl-CoA carboxylase, biotin carboxylase subunit: accC (NMQ00_06550); acetyl-CoA carboxylase carboxyl transferase subunit alpha: NMQ00_05810; acetyl-CoA carboxylase carboxyl transferase subunit beta: accD (NMQ00_05805); acetyl-CoA carboxylase biotin carboxyl carrier protein: accB (NMQ00_06545).
2. Malonyl-CoA => Malonyl-[acyl-carrier protein]. Malonyl-CoA + Acyl-carrier protein <=> CoA + Malonyl-[acyl-carrier protein] (R01626, EC 2.3.1.39). Catalysed by [acyl-carrier-protein] S-malonyltransferase: fabD (NMQ00_09650).
3. From the substrate of step 1: Acetyl-CoA => Acetyl-[acyl-carrier protein]. Reaction R01624. No gene is listed for this step.
4. Acetyl-[acyl-carrier protein] + Malonyl-[acyl-carrier protein] => Acetoacetyl-[acp]. Reaction R04355 (fabF), as in step 1 of reaction sequence 1.
  Alternative to steps 3-4: Acetyl-CoA + Malonyl-[acyl-carrier protein] => Acetoacetyl-[acp]. Acetyl-CoA + Malonyl-[acyl-carrier protein] <=> Acetoacetyl-[acp] + CoA + CO2 (R10707, EC 2.3.1.180). Catalysed by 3-oxoacyl-[acyl-carrier-protein] synthase III: NMQ00_10440.

[Further reactions]
  Hexadecanoic acid => Palmitoyl-CoA. ATP + Hexadecanoic acid + CoA <=> AMP + Palmitoyl-CoA + Diphosphate (R01280, EC 6.2.1.3). Catalysed by long-chain-fatty-acid---CoA ligase: NMQ00_11115, NMQ00_11740.
  Acyl-[acyl-carrier protein] + Malonyl-[acyl-carrier protein] => 3-Oxoacyl-[acyl-carrier protein]. Acyl-[acyl-carrier protein] + Malonyl-[acyl-carrier protein] <=> 3-Oxoacyl-[acyl-carrier protein] + CO2 + Acyl-carrier protein (R02768, EC 2.3.1.179). Catalysed by 3-oxoacyl-[acyl-carrier-protein] synthase II: fabF.
  3-Oxoacyl-[acyl-carrier protein] <=> (3R)-3-Hydroxyacyl-[acyl-carrier protein]. (3R)-3-Hydroxyacyl-[acyl-carrier protein] + NADP+ <=> 3-Oxoacyl-[acyl-carrier protein] + NADPH + H+ (R02767, EC 1.1.1.100). Catalysed by 3-oxoacyl-[acyl-carrier protein] reductase: NMQ00_02465, NMQ00_05760, fabG.
  (3R)-3-Hydroxyacyl-[acyl-carrier protein] <=> trans-2,3-Dehydroacyl-[acyl-carrier protein]. (3R)-3-Hydroxyacyl-[acyl-carrier protein] <=> trans-2,3-Dehydroacyl-[acyl-carrier protein] + H2O (R10208, EC 4.2.1.59). Catalysed by 3-hydroxyacyl-[acyl-carrier-protein] dehydratase: fabZ.
  trans-2,3-Dehydroacyl-[acyl-carrier protein] <=> Acyl-[acyl-carrier protein]. Acyl-[acyl-carrier protein] + NAD+ <=> trans-2,3-Dehydroacyl-[acyl-carrier protein] + NADH + H+ (R01403, EC 1.3.1.9). Catalysed by enoyl-[acyl-carrier protein] reductase I: fabI.
  trans-2,3-Dehydroacyl-[acyl-carrier protein] <=> Acyl-[acyl-carrier protein]. Acyl-[acyl-carrier protein] + NADP+ <=> trans-2,3-Dehydroacyl-[acyl-carrier protein] + NADPH + H+ (R01404, EC 1.3.1.10). Catalysed by enoyl-[acyl-carrier protein] reductase I: fabI.
  Hexadecanoyl-[acp] + Malonyl-[acyl-carrier protein] => 3-Oxostearoyl-[acp]. Hexadecanoyl-[acp] + Malonyl-[acyl-carrier protein] <=> 3-Oxostearoyl-[acp] + Acyl-carrier protein + CO2 (R07762, EC 2.3.1.179). Catalysed by 3-oxoacyl-[acyl-carrier-protein] synthase II: fabF.
  3-Oxostearoyl-[acp] <=> (3R)-3-Hydroxyoctadecanoyl-[acyl-carrier protein]. 3-Oxostearoyl-[acp] + NADPH + H+ <=> (3R)-3-Hydroxyoctadecanoyl-[acyl-carrier protein] + NADP+ (R07763, EC 1.1.1.100). Catalysed by 3-oxoacyl-[acyl-carrier protein] reductase: NMQ00_02465, NMQ00_05760, fabG.
  (3R)-3-Hydroxyoctadecanoyl-[acyl-carrier protein] <=> (2E)-Octadecenoyl-[acp]. (3R)-3-Hydroxyoctadecanoyl-[acyl-carrier protein] <=> (2E)-Octadecenoyl-[acp] + H2O (R07764, EC 2.3.1.-, 4.2.1.-). Catalysed by 3-hydroxyacyl-[acyl-carrier-protein] dehydratase: fabZ.
  (2E)-Octadecenoyl-[acp] <=> Octadecanoyl-[acyl-carrier protein]. (2E)-Octadecenoyl-[acp] + NADH + H+ <=> Octadecanoyl-[acyl-carrier protein] + NAD+ (R07765, EC 1.3.1.9). Catalysed by enoyl-[acyl-carrier protein] reductase I: fabI.
  Long-chain fatty acid => Long-chain acyl-CoA. ATP + Long-chain fatty acid + CoA <=> AMP + Diphosphate + Long-chain acyl-CoA (R00390, EC 6.2.1.3). Catalysed by long-chain-fatty-acid---CoA ligase: NMQ00_11115, NMQ00_11740.

[Other genes on the map]
  acpP (NMQ00_09640): acyl carrier protein [K02078]

The pathway described above: Fatty acid biosynthesis - Exiguobacterium aurantiacum
KEGG pathway eaur00061
Class: Metabolism > Lipid metabolism

[Modules complete in this genome]
  beta-Oxidation, acyl-CoA synthesis (M00086)
  Fatty acid biosynthesis, initiation (M00082)
  Fatty acid biosynthesis, elongation (M00083)
